Organism: Populus trichocarpa
Source: MapMan bin assignment (PLAZA 5.0)

Genes assigned to this bin (1):
- LOC7470567 (3-isopropylmalate dehydrogenase, chloroplastic)

MapMan bin: Amino acid metabolism > biosynthesis > pyruvate family > pyruvate-derived amino acids > leucine > 3-isopropylmalate dehydrogenase
Identifier: 4.1.3.2.5.3
Parent bin: Amino acid metabolism > biosynthesis > pyruvate family > pyruvate-derived amino acids > leucine
